Schizosaccharomyces_pombe (Yeast-Species-GEMs, models): Reactions with no subsystem (part 7 of 10)
Organism: Schizosaccharomyces pombe
1679 reactions and 339 genes.

1089. TAG (1-18:0, 2-16:1, 3-16:0) transport, ER membrane-lipid particle
   triglyceride (1-18:0, 2-16:1, 3-16:0) [endoplasmic reticulum membrane] ⇌ triglyceride (1-18:0, 2-16:1, 3-16:0) [lipid particle]

1090. TAG (1-18:0, 2-16:1, 3-16:1) transport, ER membrane-lipid particle
   triglyceride (1-18:0, 2-16:1, 3-16:1) [endoplasmic reticulum membrane] ⇌ triglyceride (1-18:0, 2-16:1, 3-16:1) [lipid particle]

1091. TAG (1-18:0, 2-16:1, 3-18:0) transport, ER membrane-lipid particle
   triglyceride (1-18:0, 2-16:1, 3-18:0) [endoplasmic reticulum membrane] ⇌ triglyceride (1-18:0, 2-16:1, 3-18:0) [lipid particle]

1092. TAG (1-18:0, 2-16:1, 3-18:1) transport, ER membrane-lipid particle
   triglyceride (1-18:0, 2-16:1, 3-18:1) [endoplasmic reticulum membrane] ⇌ triglyceride (1-18:0, 2-16:1, 3-18:1) [lipid particle]

1093. TAG (1-18:1, 2-16:1, 3-16:0) transport, ER membrane-lipid particle
   triglyceride (1-18:1, 2-16:1, 3-16:0) [endoplasmic reticulum membrane] ⇌ triglyceride (1-18:1, 2-16:1, 3-16:0) [lipid particle]

1094. TAG (1-18:1, 2-16:1, 3-16:1) transport, ER membrane-lipid particle
   triglyceride (1-18:1, 2-16:1, 3-16:1) [endoplasmic reticulum membrane] ⇌ triglyceride (1-18:1, 2-16:1, 3-16:1) [lipid particle]

1095. TAG (1-18:1, 2-16:1, 3-18:0) transport, ER membrane-lipid particle
   triglyceride (1-18:1, 2-16:1, 3-18:0) [endoplasmic reticulum membrane] ⇌ triglyceride (1-18:1, 2-16:1, 3-18:0) [lipid particle]

1096. TAG (1-18:1, 2-16:1, 3-18:1) transport, ER membrane-lipid particle
   triglyceride (1-18:1, 2-16:1, 3-18:1) [endoplasmic reticulum membrane] ⇌ triglyceride (1-18:1, 2-16:1, 3-18:1) [lipid particle]

1097. TAG (1-16:0, 2-18:1, 3-16:0) transport, ER membrane-lipid particle
   triglyceride (1-16:0, 2-18:1, 3-16:0) [endoplasmic reticulum membrane] ⇌ triglyceride (1-16:0, 2-18:1, 3-16:0) [lipid particle]

1098. TAG (1-16:0, 2-18:1, 3-16:1) transport, ER membrane-lipid particle
   triglyceride (1-16:0, 2-18:1, 3-16:1) [endoplasmic reticulum membrane] ⇌ triglyceride (1-16:0, 2-18:1, 3-16:1) [lipid particle]

1099. TAG (1-16:0, 2-18:1, 3-18:0) transport, ER membrane-lipid particle
   triglyceride (1-16:0, 2-18:1, 3-18:0) [endoplasmic reticulum membrane] ⇌ triglyceride (1-16:0, 2-18:1, 3-18:0) [lipid particle]

1100. TAG (1-16:0, 2-18:1, 3-18:1) transport, ER membrane-lipid particle
   triglyceride (1-16:0, 2-18:1, 3-18:1) [endoplasmic reticulum membrane] ⇌ triglyceride (1-16:0, 2-18:1, 3-18:1) [lipid particle]

1101. TAG (1-16:1, 2-18:1, 3-16:0) transport, ER membrane-lipid particle
   triglyceride (1-16:1, 2-18:1, 3-16:0) [endoplasmic reticulum membrane] ⇌ triglyceride (1-16:1, 2-18:1, 3-16:0) [lipid particle]

1102. TAG (1-16:1, 2-18:1, 3-16:1) transport, ER membrane-lipid particle
   triglyceride (1-16:1, 2-18:1, 3-16:1) [endoplasmic reticulum membrane] ⇌ triglyceride (1-16:1, 2-18:1, 3-16:1) [lipid particle]

1103. TAG (1-16:1, 2-18:1, 3-18:0) transport, ER membrane-lipid particle
   triglyceride (1-16:1, 2-18:1, 3-18:0) [endoplasmic reticulum membrane] ⇌ triglyceride (1-16:1, 2-18:1, 3-18:0) [lipid particle]

1104. TAG (1-16:1, 2-18:1, 3-18:1) transport, ER membrane-lipid particle
   triglyceride (1-16:1, 2-18:1, 3-18:1) [endoplasmic reticulum membrane] ⇌ triglyceride (1-16:1, 2-18:1, 3-18:1) [lipid particle]

1105. TAG (1-18:0, 2-18:1, 3-16:0) transport, ER membrane-lipid particle
   triglyceride (1-18:0, 2-18:1, 3-16:0) [endoplasmic reticulum membrane] ⇌ triglyceride (1-18:0, 2-18:1, 3-16:0) [lipid particle]

1106. TAG (1-18:0, 2-18:1, 3-16:1) transport, ER membrane-lipid particle
   triglyceride (1-18:0, 2-18:1, 3-16:1) [endoplasmic reticulum membrane] ⇌ triglyceride (1-18:0, 2-18:1, 3-16:1) [lipid particle]

1107. TAG (1-18:0, 2-18:1, 3-18:0) transport, ER membrane-lipid particle
   triglyceride (1-18:0, 2-18:1, 3-18:0) [endoplasmic reticulum membrane] ⇌ triglyceride (1-18:0, 2-18:1, 3-18:0) [lipid particle]

1108. TAG (1-18:0, 2-18:1, 3-18:1) transport, ER membrane-lipid particle
   triglyceride (1-18:0, 2-18:1, 3-18:1) [endoplasmic reticulum membrane] ⇌ triglyceride (1-18:0, 2-18:1, 3-18:1) [lipid particle]

1109. TAG (1-18:1, 2-18:1, 3-16:0) transport, ER membrane-lipid particle
   triglyceride (1-18:1, 2-18:1, 3-16:0) [endoplasmic reticulum membrane] ⇌ triglyceride (1-18:1, 2-18:1, 3-16:0) [lipid particle]

1110. TAG (1-18:1, 2-18:1, 3-16:1) transport, ER membrane-lipid particle
   triglyceride (1-18:1, 2-18:1, 3-16:1) [endoplasmic reticulum membrane] ⇌ triglyceride (1-18:1, 2-18:1, 3-16:1) [lipid particle]

1111. TAG (1-18:1, 2-18:1, 3-18:0) transport, ER membrane-lipid particle
   triglyceride (1-18:1, 2-18:1, 3-18:0) [endoplasmic reticulum membrane] ⇌ triglyceride (1-18:1, 2-18:1, 3-18:0) [lipid particle]

1112. TAG (1-18:1, 2-18:1, 3-18:1) transport, ER membrane-lipid particle
   triglyceride (1-18:1, 2-18:1, 3-18:1) [endoplasmic reticulum membrane] ⇌ triglyceride (1-18:1, 2-18:1, 3-18:1) [lipid particle]

1113. ergosteryl palmitoleate transport, ER membrane-lipid particle
   ergosteryl palmitoleate [endoplasmic reticulum membrane] ⇌ ergosteryl palmitoleate [lipid particle]

1114. ergosteryl oleate transport, ER membrane-lipid particle
   ergosteryl oleate [endoplasmic reticulum membrane] ⇌ ergosteryl oleate [lipid particle]

1115. episteryl palmitoleate transport, ER membrane-lipid particle
   episteryl palmitoleate [endoplasmic reticulum membrane] ⇌ episteryl palmitoleate [lipid particle]

1116. episteryl ester hydrolase (16:1), lipid particle, EC 3.1.1.13
   H2O + episteryl palmitoleate → H+ + palmitoleate + episterol  (lipid particle)
   Genes: TGCE3_SCHPO

1117. episteryl oleate transport, ER membrane-lipid particle
   episteryl oleate [endoplasmic reticulum membrane] ⇌ episteryl oleate [lipid particle]

1118. episteryl ester hydrolase (18:1), lipid particle, EC 3.1.1.13
   H2O + episteryl oleate → H+ + oleate + episterol  (lipid particle)
   Genes: TGCE3_SCHPO

1119. fecosteryl palmitoleate transport, ER membrane-lipid particle
   fecosteryl palmitoleate [endoplasmic reticulum membrane] ⇌ fecosteryl palmitoleate [lipid particle]

1120. fecosteryl ester hydrolase (16:1), lipid particle, EC 3.1.1.13
   H2O + fecosteryl palmitoleate → fecosterol + H+ + palmitoleate  (lipid particle)
   Genes: TGCE3_SCHPO

1121. fecosteryl oleate transport, ER membrane-lipid particle
   fecosteryl oleate [endoplasmic reticulum membrane] ⇌ fecosteryl oleate [lipid particle]

1122. fecosteryl ester hydrolase (18:1), lipid particle, EC 3.1.1.13
   H2O + fecosteryl oleate → fecosterol + H+ + oleate  (lipid particle)
   Genes: TGCE3_SCHPO

1123. lanosteryl palmitoleate transport, ER membrane-lipid particle
   lanosteryl palmitoleate [endoplasmic reticulum membrane] ⇌ lanosteryl palmitoleate [lipid particle]

1124. lanosteryl ester hydrolase (16:1), lipid particle, EC 3.1.1.13
   H2O + lanosteryl palmitoleate → H+ + palmitoleate + lanosterol  (lipid particle)
   Genes: TGCE3_SCHPO

1125. lanosteryl oleate transport, ER membrane-lipid particle
   lanosteryl oleate [endoplasmic reticulum membrane] ⇌ lanosteryl oleate [lipid particle]

1126. lanosteryl ester hydrolase (18:1), lipid particle, EC 3.1.1.13
   H2O + lanosteryl oleate → H+ + oleate + lanosterol  (lipid particle)
   Genes: TGCE3_SCHPO
   MetaNetX MNXR119160

1127. zymosteryl palmitoleate transport, ER membrane-lipid particle
   zymosteryl palmitoleate [endoplasmic reticulum membrane] ⇌ zymosteryl palmitoleate [lipid particle]

1128. zymosteryl ester hydrolase (16:1), lipid particle, EC 3.1.1.13
   H2O + zymosteryl palmitoleate → H+ + zymosterol + palmitoleate  (lipid particle)
   Genes: TGCE3_SCHPO

1129. zymosteryl oleate transport, ER membrane-lipid particle
   zymosteryl oleate [endoplasmic reticulum membrane] ⇌ zymosteryl oleate [lipid particle]

1130. zymosteryl ester hydrolase (18:1), lipid particle, EC 3.1.1.13
   H2O + zymosteryl oleate → H+ + zymosterol + oleate  (lipid particle)
   Genes: TGCE3_SCHPO

1131. phosphatidylcholine (1-16:0, 2-16:1) transport, ER membrane-lipid particle
   phosphatidylcholine (1-16:0, 2-16:1) [endoplasmic reticulum membrane] ⇌ phosphatidylcholine (1-16:0, 2-16:1) [lipid particle]

1132. phosphatidylcholine (1-16:1, 2-16:1) transport, ER membrane-lipid particle
   phosphatidylcholine (1-16:1, 2-16:1) [endoplasmic reticulum membrane] ⇌ phosphatidylcholine (1-16:1, 2-16:1) [lipid particle]

1133. phosphatidylcholine (1-18:0, 2-16:1) transport, ER membrane-lipid particle
   phosphatidylcholine (1-18:0, 2-16:1) [endoplasmic reticulum membrane] ⇌ phosphatidylcholine (1-18:0, 2-16:1) [lipid particle]

1134. phosphatidylcholine (1-18:1, 2-16:1) transport, ER membrane-lipid particle
   phosphatidylcholine (1-18:1, 2-16:1) [endoplasmic reticulum membrane] ⇌ phosphatidylcholine (1-18:1, 2-16:1) [lipid particle]

1135. phosphatidylcholine (1-16:0, 2-18:1) transport, ER membrane-lipid particle
   phosphatidylcholine (1-16:0, 2-18:1) [endoplasmic reticulum membrane] ⇌ phosphatidylcholine (1-16:0, 2-18:1) [lipid particle]

1136. phosphatidylcholine (1-16:1, 2-18:1) transport, ER membrane-lipid particle
   phosphatidylcholine (1-16:1, 2-18:1) [endoplasmic reticulum membrane] ⇌ phosphatidylcholine (1-16:1, 2-18:1) [lipid particle]

1137. phosphatidylcholine (1-18:0, 2-18:1) transport, ER membrane-lipid particle
   phosphatidylcholine (1-18:0, 2-18:1) [endoplasmic reticulum membrane] ⇌ phosphatidylcholine (1-18:0, 2-18:1) [lipid particle]

1138. phosphatidylcholine (1-18:1, 2-18:1) transport, ER membrane-lipid particle
   phosphatidylcholine (1-18:1, 2-18:1) [endoplasmic reticulum membrane] ⇌ phosphatidylcholine (1-18:1, 2-18:1) [lipid particle]

1139. 1-acylglycerophosphocholine (16:0) transport, ER membrane-lipid particle
   1-acylglycerophosphocholine (16:0) [endoplasmic reticulum membrane] ⇌ 1-acylglycerophosphocholine (16:0) [lipid particle]

1140. 1-acylglycerophosphocholine (16:1) transport, ER membrane-lipid particle
   1-acylglycerophosphocholine (16:1) [endoplasmic reticulum membrane] ⇌ 1-acylglycerophosphocholine (16:1) [lipid particle]

1141. 1-acylglycerophosphocholine (18:0) transport, ER membrane-lipid particle
   1-acylglycerophosphocholine (18:0) [endoplasmic reticulum membrane] ⇌ 1-acylglycerophosphocholine (18:0) [lipid particle]

1142. 1-acylglycerophosphocholine (18:1) transport, ER membrane-lipid particle
   1-acylglycerophosphocholine (18:1) [endoplasmic reticulum membrane] ⇌ 1-acylglycerophosphocholine (18:1) [lipid particle]

1143. 1-acylglycerophosphoethanolamine (16:0) transport, ER membrane-lipid particle
   1-acylglycerophosphoethanolamine (16:0) [endoplasmic reticulum membrane] ⇌ 1-acylglycerophosphoethanolamine (16:0) [lipid particle]

1144. 1-acylglycerophosphoethanolamine (16:1) transport, ER membrane-lipid particle
   1-acylglycerophosphoethanolamine (16:1) [endoplasmic reticulum membrane] ⇌ 1-acylglycerophosphoethanolamine (16:1) [lipid particle]

1145. 1-acylglycerophosphoethanolamine (18:0) transport, ER membrane-lipid particle
   1-acylglycerophosphoethanolamine (18:0) [endoplasmic reticulum membrane] ⇌ 1-acylglycerophosphoethanolamine (18:0) [lipid particle]

1146. 1-acylglycerophosphoethanolamine (18:1) transport, ER membrane-lipid particle
   1-acylglycerophosphoethanolamine (18:1) [endoplasmic reticulum membrane] ⇌ 1-acylglycerophosphoethanolamine (18:1) [lipid particle]

1147. phosphatidate (1-16:0, 2-18:1) transport, lipid particle-ER membrane
   phosphatidate (1-16:0, 2-18:1) [lipid particle] ⇌ phosphatidate (1-16:0, 2-18:1) [endoplasmic reticulum membrane]

1148. phosphatidate (1-16:0, 2-18:1) transport, ER membrane-mitochondrial membrane
   phosphatidate (1-16:0, 2-18:1) [endoplasmic reticulum membrane] ⇌ phosphatidate (1-16:0, 2-18:1) [mitochondrial membrane]

1149. phosphatidate (1-16:0, 2-18:1) transport, ER membrane-Golgi membrane
   phosphatidate (1-16:0, 2-18:1) [endoplasmic reticulum membrane] ⇌ phosphatidate (1-16:0, 2-18:1) [Golgi membrane]

1150. PA kinase (1-16:0, 2-18:1), Golgi membrane
   phosphatidate (1-16:0, 2-18:1) + ATP ⇌ ADP + 1,2-diacylglycerol 3-diphosphate (1-16:0, 2-18:1)  (Golgi membrane)

1151. phosphatidate (1-16:0, 2-18:1) transport, ER membrane-vacuolar membrane
   phosphatidate (1-16:0, 2-18:1) [endoplasmic reticulum membrane] ⇌ phosphatidate (1-16:0, 2-18:1) [vacuolar membrane]

1152. PA kinase (1-16:0, 2-18:1), vacuolar membrane
   phosphatidate (1-16:0, 2-18:1) + ATP ⇌ ADP + 1,2-diacylglycerol 3-diphosphate (1-16:0, 2-18:1)  (vacuolar membrane)

1153. phosphatidate (1-16:0, 2-18:1) transport, cell envelope-ER membrane
   phosphatidate (1-16:0, 2-18:1) [cell envelope] ⇌ phosphatidate (1-16:0, 2-18:1) [endoplasmic reticulum membrane]

1154. phosphatidate (1-16:0, 2-18:1) [endoplasmic reticulum membrane] SLIME rxn
   phosphatidate (1-16:0, 2-18:1) [endoplasmic reticulum membrane] → 0.67494 phosphatidate backbone [endoplasmic reticulum membrane] + 0.256429 C16:0 chain [cytoplasm] + 0.282467 C18:1 chain [cytoplasm]
   Note: NOTES: pseudo-reaction part of the SLIMEr formalism (PR #112); units in mg/gDWh

1155. phosphatidate transport
   phosphatidate backbone [endoplasmic reticulum membrane] → phosphatidate backbone [cytoplasm]
   Note: NOTES: pseudo-reaction part of the SLIMEr formalism (PR #112); units in mg/gDWh

1156. phosphatidate (1-16:1, 2-18:1) transport, lipid particle-ER membrane
   phosphatidate (1-16:1, 2-18:1) [lipid particle] ⇌ phosphatidate (1-16:1, 2-18:1) [endoplasmic reticulum membrane]

1157. phosphatidate (1-16:1, 2-18:1) transport, ER membrane-mitochondrial membrane
   phosphatidate (1-16:1, 2-18:1) [endoplasmic reticulum membrane] ⇌ phosphatidate (1-16:1, 2-18:1) [mitochondrial membrane]

1158. phosphatidate (1-16:1, 2-18:1) transport, ER membrane-Golgi membrane
   phosphatidate (1-16:1, 2-18:1) [endoplasmic reticulum membrane] ⇌ phosphatidate (1-16:1, 2-18:1) [Golgi membrane]

1159. PA kinase (1-16:1, 2-18:1), Golgi membrane
   phosphatidate (1-16:1, 2-18:1) + ATP ⇌ ADP + 1,2-diacylglycerol 3-diphosphate (1-16:1, 2-18:1)  (Golgi membrane)

1160. phosphatidate (1-16:1, 2-18:1) transport, ER membrane-vacuolar membrane
   phosphatidate (1-16:1, 2-18:1) [endoplasmic reticulum membrane] ⇌ phosphatidate (1-16:1, 2-18:1) [vacuolar membrane]

1161. PA kinase (1-16:1, 2-18:1), vacuolar membrane
   phosphatidate (1-16:1, 2-18:1) + ATP ⇌ ADP + 1,2-diacylglycerol 3-diphosphate (1-16:1, 2-18:1)  (vacuolar membrane)

1162. phosphatidate (1-16:1, 2-18:1) transport, cell envelope-ER membrane
   phosphatidate (1-16:1, 2-18:1) [cell envelope] ⇌ phosphatidate (1-16:1, 2-18:1) [endoplasmic reticulum membrane]

1163. phosphatidate (1-16:1, 2-18:1) [endoplasmic reticulum membrane] SLIME rxn
   phosphatidate (1-16:1, 2-18:1) [endoplasmic reticulum membrane] → 0.672924 phosphatidate backbone [endoplasmic reticulum membrane] + 0.254413 C16:1 chain [cytoplasm] + 0.282467 C18:1 chain [cytoplasm]
   Note: NOTES: pseudo-reaction part of the SLIMEr formalism (PR #112); units in mg/gDWh

1164. phosphatidate (1-18:0, 2-18:1) transport, lipid particle-ER membrane
   phosphatidate (1-18:0, 2-18:1) [lipid particle] ⇌ phosphatidate (1-18:0, 2-18:1) [endoplasmic reticulum membrane]

1165. phosphatidate (1-18:0, 2-18:1) transport, ER membrane-Golgi membrane
   phosphatidate (1-18:0, 2-18:1) [endoplasmic reticulum membrane] ⇌ phosphatidate (1-18:0, 2-18:1) [Golgi membrane]

1166. PA kinase (1-18:0, 2-18:1), Golgi membrane
   phosphatidate (1-18:0, 2-18:1) + ATP ⇌ ADP + 1,2-diacylglycerol 3-diphosphate (1-18:0, 2-18:1)  (Golgi membrane)

1167. phosphatidate (1-18:0, 2-18:1) transport, ER membrane-vacuolar membrane
   phosphatidate (1-18:0, 2-18:1) [endoplasmic reticulum membrane] ⇌ phosphatidate (1-18:0, 2-18:1) [vacuolar membrane]

1168. PA kinase (1-18:0, 2-18:1), vacuolar membrane
   phosphatidate (1-18:0, 2-18:1) + ATP ⇌ ADP + 1,2-diacylglycerol 3-diphosphate (1-18:0, 2-18:1)  (vacuolar membrane)

1169. phosphatidate (1-18:0, 2-18:1) transport, cell envelope-ER membrane
   phosphatidate (1-18:0, 2-18:1) [cell envelope] ⇌ phosphatidate (1-18:0, 2-18:1) [endoplasmic reticulum membrane]

1170. phosphatidate (1-18:0, 2-18:1) [endoplasmic reticulum membrane] SLIME rxn
   phosphatidate (1-18:0, 2-18:1) [endoplasmic reticulum membrane] → 0.702993 phosphatidate backbone [endoplasmic reticulum membrane] + 0.284483 C18:0 chain [cytoplasm] + 0.282467 C18:1 chain [cytoplasm]
   Note: NOTES: pseudo-reaction part of the SLIMEr formalism (PR #112); units in mg/gDWh

1171. phosphatidate (1-18:1, 2-18:1) transport, lipid particle-ER membrane
   phosphatidate (1-18:1, 2-18:1) [lipid particle] ⇌ phosphatidate (1-18:1, 2-18:1) [endoplasmic reticulum membrane]

1172. phosphatidate (1-18:1, 2-18:1) transport, ER membrane-Golgi membrane
   phosphatidate (1-18:1, 2-18:1) [endoplasmic reticulum membrane] ⇌ phosphatidate (1-18:1, 2-18:1) [Golgi membrane]

1173. PA kinase (1-18:1, 2-18:1), Golgi membrane
   phosphatidate (1-18:1, 2-18:1) + ATP ⇌ ADP + 1,2-diacylglycerol 3-diphosphate (1-18:1, 2-18:1)  (Golgi membrane)

1174. phosphatidate (1-18:1, 2-18:1) transport, ER membrane-vacuolar membrane
   phosphatidate (1-18:1, 2-18:1) [endoplasmic reticulum membrane] ⇌ phosphatidate (1-18:1, 2-18:1) [vacuolar membrane]

1175. PA kinase (1-18:1, 2-18:1), vacuolar membrane
   phosphatidate (1-18:1, 2-18:1) + ATP ⇌ ADP + 1,2-diacylglycerol 3-diphosphate (1-18:1, 2-18:1)  (vacuolar membrane)

1176. phosphatidate (1-18:1, 2-18:1) transport, cell envelope-ER membrane
   phosphatidate (1-18:1, 2-18:1) [cell envelope] ⇌ phosphatidate (1-18:1, 2-18:1) [endoplasmic reticulum membrane]

1177. phosphatidate (1-18:1, 2-18:1) [endoplasmic reticulum membrane] SLIME rxn
   phosphatidate (1-18:1, 2-18:1) [endoplasmic reticulum membrane] → 0.700978 phosphatidate backbone [endoplasmic reticulum membrane] + 0.564934 C18:1 chain [cytoplasm]
   Note: NOTES: pseudo-reaction part of the SLIMEr formalism (PR #112); units in mg/gDWh

1178. phosphatidyl-L-serine (1-16:0, 2-16:1) transport, ER membrane-mitochondrial membrane
   phosphatidyl-L-serine (1-16:0, 2-16:1) [endoplasmic reticulum membrane] ⇌ phosphatidyl-L-serine (1-16:0, 2-16:1) [mitochondrial membrane]

1179. phosphatidyl-L-serine (1-16:1, 2-16:1) transport, ER membrane-mitochondrial membrane
   phosphatidyl-L-serine (1-16:1, 2-16:1) [endoplasmic reticulum membrane] ⇌ phosphatidyl-L-serine (1-16:1, 2-16:1) [mitochondrial membrane]

1180. phosphatidyl-L-serine (1-18:0, 2-16:1) transport, ER membrane-mitochondrial membrane
   phosphatidyl-L-serine (1-18:0, 2-16:1) [endoplasmic reticulum membrane] ⇌ phosphatidyl-L-serine (1-18:0, 2-16:1) [mitochondrial membrane]

1181. phosphatidyl-L-serine (1-18:1, 2-16:1) transport, ER membrane-mitochondrial membrane
   phosphatidyl-L-serine (1-18:1, 2-16:1) [endoplasmic reticulum membrane] ⇌ phosphatidyl-L-serine (1-18:1, 2-16:1) [mitochondrial membrane]

1182. phosphatidyl-L-serine (1-16:0, 2-18:1) transport, ER membrane-mitochondrial membrane
   phosphatidyl-L-serine (1-16:0, 2-18:1) [endoplasmic reticulum membrane] ⇌ phosphatidyl-L-serine (1-16:0, 2-18:1) [mitochondrial membrane]

1183. phosphatidyl-L-serine (1-16:1, 2-18:1) transport, ER membrane-mitochondrial membrane
   phosphatidyl-L-serine (1-16:1, 2-18:1) [endoplasmic reticulum membrane] ⇌ phosphatidyl-L-serine (1-16:1, 2-18:1) [mitochondrial membrane]

1184. phosphatidyl-L-serine (1-18:0, 2-18:1) transport, ER membrane-mitochondrial membrane
   phosphatidyl-L-serine (1-18:0, 2-18:1) [endoplasmic reticulum membrane] ⇌ phosphatidyl-L-serine (1-18:0, 2-18:1) [mitochondrial membrane]

1185. phosphatidyl-L-serine (1-18:1, 2-18:1) transport, ER membrane-mitochondrial membrane
   phosphatidyl-L-serine (1-18:1, 2-18:1) [endoplasmic reticulum membrane] ⇌ phosphatidyl-L-serine (1-18:1, 2-18:1) [mitochondrial membrane]

1186. phosphatidylethanolamine (1-16:0, 2-16:1) transport, mitochondrial membrane-ER membrane
   phosphatidylethanolamine (1-16:0, 2-16:1) [mitochondrial membrane] ⇌ phosphatidylethanolamine (1-16:0, 2-16:1) [endoplasmic reticulum membrane]

1187. phosphatidylethanolamine (1-16:0, 2-16:1) [endoplasmic reticulum membrane] SLIME rxn
   phosphatidylethanolamine (1-16:0, 2-16:1) [endoplasmic reticulum membrane] → 0.689954 phosphatidylethanolamine backbone [endoplasmic reticulum membrane] + 0.256429 C16:0 chain [cytoplasm] + 0.254413 C16:1 chain [cytoplasm]
   Note: NOTES: pseudo-reaction part of the SLIMEr formalism (PR #112); units in mg/gDWh

1188. phosphatidylethanolamine transport, ER membrane-cytoplasm
   phosphatidylethanolamine backbone [endoplasmic reticulum membrane] ⇌ phosphatidylethanolamine backbone [cytoplasm]
   MetaNetX MNXR102505
   Note: NOTES: pseudo-reaction part of the SLIMEr formalism (PR #112); units in mg/gDWh

1189. phosphatidylethanolamine (1-16:0, 2-16:1) transport, ER membrane-lipid particle
   phosphatidylethanolamine (1-16:0, 2-16:1) [endoplasmic reticulum membrane] ⇌ phosphatidylethanolamine (1-16:0, 2-16:1) [lipid particle]

1190. phosphatidylethanolamine (1-16:0, 2-16:1) transport, Golgi membrane-ER membrane
   phosphatidylethanolamine (1-16:0, 2-16:1) [Golgi membrane] ⇌ phosphatidylethanolamine (1-16:0, 2-16:1) [endoplasmic reticulum membrane]
   Genes: ATCZ_SCHPO or YOOC_SCHPO or ATCX_SCHPO

1191. phosphatidylethanolamine (1-16:0, 2-16:1) transport, vacuolar membrane-ER membrane
   phosphatidylethanolamine (1-16:0, 2-16:1) [vacuolar membrane] ⇌ phosphatidylethanolamine (1-16:0, 2-16:1) [endoplasmic reticulum membrane]

1192. phosphatidylethanolamine (1-16:0, 2-16:1) transport, ER membrane-cell envelope
   phosphatidylethanolamine (1-16:0, 2-16:1) [endoplasmic reticulum membrane] ⇌ phosphatidylethanolamine (1-16:0, 2-16:1) [cell envelope]
   Genes: ATCZ_SCHPO or YOOC_SCHPO or ATCX_SCHPO

1193. phosphatidylethanolamine (1-16:1, 2-16:1) transport, mitochondrial membrane-ER membrane
   phosphatidylethanolamine (1-16:1, 2-16:1) [mitochondrial membrane] ⇌ phosphatidylethanolamine (1-16:1, 2-16:1) [endoplasmic reticulum membrane]

1194. phosphatidylethanolamine (1-16:1, 2-16:1) [endoplasmic reticulum membrane] SLIME rxn
   phosphatidylethanolamine (1-16:1, 2-16:1) [endoplasmic reticulum membrane] → 0.687939 phosphatidylethanolamine backbone [endoplasmic reticulum membrane] + 0.508826 C16:1 chain [cytoplasm]
   Note: NOTES: pseudo-reaction part of the SLIMEr formalism (PR #112); units in mg/gDWh

1195. phosphatidylethanolamine (1-16:1, 2-16:1) transport, ER membrane-lipid particle
   phosphatidylethanolamine (1-16:1, 2-16:1) [endoplasmic reticulum membrane] ⇌ phosphatidylethanolamine (1-16:1, 2-16:1) [lipid particle]

1196. phosphatidylethanolamine (1-16:1, 2-16:1) transport, Golgi membrane-ER membrane
   phosphatidylethanolamine (1-16:1, 2-16:1) [Golgi membrane] ⇌ phosphatidylethanolamine (1-16:1, 2-16:1) [endoplasmic reticulum membrane]
   Genes: ATCZ_SCHPO or YOOC_SCHPO or ATCX_SCHPO

1197. phosphatidylethanolamine (1-16:1, 2-16:1) transport, vacuolar membrane-ER membrane
   phosphatidylethanolamine (1-16:1, 2-16:1) [vacuolar membrane] ⇌ phosphatidylethanolamine (1-16:1, 2-16:1) [endoplasmic reticulum membrane]

1198. phosphatidylethanolamine (1-16:1, 2-16:1) transport, ER membrane-cell envelope
   phosphatidylethanolamine (1-16:1, 2-16:1) [endoplasmic reticulum membrane] ⇌ phosphatidylethanolamine (1-16:1, 2-16:1) [cell envelope]
   Genes: ATCZ_SCHPO or YOOC_SCHPO or ATCX_SCHPO

1199. phosphatidylethanolamine (1-18:0, 2-16:1) transport, mitochondrial membrane-ER membrane
   phosphatidylethanolamine (1-18:0, 2-16:1) [mitochondrial membrane] ⇌ phosphatidylethanolamine (1-18:0, 2-16:1) [endoplasmic reticulum membrane]

1200. phosphatidylethanolamine (1-18:0, 2-16:1) [endoplasmic reticulum membrane] SLIME rxn
   phosphatidylethanolamine (1-18:0, 2-16:1) [endoplasmic reticulum membrane] → 0.718008 phosphatidylethanolamine backbone [endoplasmic reticulum membrane] + 0.254413 C16:1 chain [cytoplasm] + 0.284483 C18:0 chain [cytoplasm]
   Note: NOTES: pseudo-reaction part of the SLIMEr formalism (PR #112); units in mg/gDWh

1201. phosphatidylethanolamine (1-18:0, 2-16:1) transport, ER membrane-lipid particle
   phosphatidylethanolamine (1-18:0, 2-16:1) [endoplasmic reticulum membrane] ⇌ phosphatidylethanolamine (1-18:0, 2-16:1) [lipid particle]

1202. phosphatidylethanolamine (1-18:0, 2-16:1) transport, Golgi membrane-ER membrane
   phosphatidylethanolamine (1-18:0, 2-16:1) [Golgi membrane] ⇌ phosphatidylethanolamine (1-18:0, 2-16:1) [endoplasmic reticulum membrane]
   Genes: ATCZ_SCHPO or YOOC_SCHPO or ATCX_SCHPO

1203. phosphatidylethanolamine (1-18:0, 2-16:1) transport, vacuolar membrane-ER membrane
   phosphatidylethanolamine (1-18:0, 2-16:1) [vacuolar membrane] ⇌ phosphatidylethanolamine (1-18:0, 2-16:1) [endoplasmic reticulum membrane]

1204. phosphatidylethanolamine (1-18:0, 2-16:1) transport, ER membrane-cell envelope
   phosphatidylethanolamine (1-18:0, 2-16:1) [endoplasmic reticulum membrane] ⇌ phosphatidylethanolamine (1-18:0, 2-16:1) [cell envelope]
   Genes: ATCZ_SCHPO or YOOC_SCHPO or ATCX_SCHPO

1205. phosphatidylethanolamine (1-18:1, 2-16:1) transport, mitochondrial membrane-ER membrane
   phosphatidylethanolamine (1-18:1, 2-16:1) [mitochondrial membrane] ⇌ phosphatidylethanolamine (1-18:1, 2-16:1) [endoplasmic reticulum membrane]

1206. phosphatidylethanolamine (1-18:1, 2-16:1) [endoplasmic reticulum membrane] SLIME rxn
   phosphatidylethanolamine (1-18:1, 2-16:1) [endoplasmic reticulum membrane] → 0.715992 phosphatidylethanolamine backbone [endoplasmic reticulum membrane] + 0.254413 C16:1 chain [cytoplasm] + 0.282467 C18:1 chain [cytoplasm]
   Note: NOTES: pseudo-reaction part of the SLIMEr formalism (PR #112); units in mg/gDWh

1207. phosphatidylethanolamine (1-18:1, 2-16:1) transport, ER membrane-lipid particle
   phosphatidylethanolamine (1-18:1, 2-16:1) [endoplasmic reticulum membrane] ⇌ phosphatidylethanolamine (1-18:1, 2-16:1) [lipid particle]

1208. phosphatidylethanolamine (1-18:1, 2-16:1) transport, Golgi membrane-ER membrane
   phosphatidylethanolamine (1-18:1, 2-16:1) [Golgi membrane] ⇌ phosphatidylethanolamine (1-18:1, 2-16:1) [endoplasmic reticulum membrane]
   Genes: ATCZ_SCHPO or YOOC_SCHPO or ATCX_SCHPO

1209. phosphatidylethanolamine (1-18:1, 2-16:1) transport, vacuolar membrane-ER membrane
   phosphatidylethanolamine (1-18:1, 2-16:1) [vacuolar membrane] ⇌ phosphatidylethanolamine (1-18:1, 2-16:1) [endoplasmic reticulum membrane]

1210. phosphatidylethanolamine (1-18:1, 2-16:1) transport, ER membrane-cell envelope
   phosphatidylethanolamine (1-18:1, 2-16:1) [endoplasmic reticulum membrane] ⇌ phosphatidylethanolamine (1-18:1, 2-16:1) [cell envelope]
   Genes: ATCZ_SCHPO or YOOC_SCHPO or ATCX_SCHPO

1211. phosphatidylethanolamine (1-16:0, 2-18:1) transport, mitochondrial membrane-ER membrane
   phosphatidylethanolamine (1-16:0, 2-18:1) [mitochondrial membrane] ⇌ phosphatidylethanolamine (1-16:0, 2-18:1) [endoplasmic reticulum membrane]

1212. phosphatidylethanolamine (1-16:0, 2-18:1) [endoplasmic reticulum membrane] SLIME rxn
   phosphatidylethanolamine (1-16:0, 2-18:1) [endoplasmic reticulum membrane] → 0.718008 phosphatidylethanolamine backbone [endoplasmic reticulum membrane] + 0.256429 C16:0 chain [cytoplasm] + 0.282467 C18:1 chain [cytoplasm]
   Note: NOTES: pseudo-reaction part of the SLIMEr formalism (PR #112); units in mg/gDWh

1213. phosphatidylethanolamine (1-16:0, 2-18:1) transport, ER membrane-lipid particle
   phosphatidylethanolamine (1-16:0, 2-18:1) [endoplasmic reticulum membrane] ⇌ phosphatidylethanolamine (1-16:0, 2-18:1) [lipid particle]

1214. phosphatidylethanolamine (1-16:0, 2-18:1) transport, Golgi membrane-ER membrane
   phosphatidylethanolamine (1-16:0, 2-18:1) [Golgi membrane] ⇌ phosphatidylethanolamine (1-16:0, 2-18:1) [endoplasmic reticulum membrane]
   Genes: ATCZ_SCHPO or YOOC_SCHPO or ATCX_SCHPO

1215. phosphatidylethanolamine (1-16:0, 2-18:1) transport, vacuolar membrane-ER membrane
   phosphatidylethanolamine (1-16:0, 2-18:1) [vacuolar membrane] ⇌ phosphatidylethanolamine (1-16:0, 2-18:1) [endoplasmic reticulum membrane]

1216. phosphatidylethanolamine (1-16:0, 2-18:1) transport, ER membrane-cell envelope
   phosphatidylethanolamine (1-16:0, 2-18:1) [endoplasmic reticulum membrane] ⇌ phosphatidylethanolamine (1-16:0, 2-18:1) [cell envelope]
   Genes: ATCZ_SCHPO or YOOC_SCHPO or ATCX_SCHPO

1217. phosphatidylethanolamine (1-16:1, 2-18:1) transport, mitochondrial membrane-ER membrane
   phosphatidylethanolamine (1-16:1, 2-18:1) [mitochondrial membrane] ⇌ phosphatidylethanolamine (1-16:1, 2-18:1) [endoplasmic reticulum membrane]

1218. phosphatidylethanolamine (1-16:1, 2-18:1) [endoplasmic reticulum membrane] SLIME rxn
   phosphatidylethanolamine (1-16:1, 2-18:1) [endoplasmic reticulum membrane] → 0.715992 phosphatidylethanolamine backbone [endoplasmic reticulum membrane] + 0.254413 C16:1 chain [cytoplasm] + 0.282467 C18:1 chain [cytoplasm]
   Note: NOTES: pseudo-reaction part of the SLIMEr formalism (PR #112); units in mg/gDWh

1219. phosphatidylethanolamine (1-16:1, 2-18:1) transport, ER membrane-lipid particle
   phosphatidylethanolamine (1-16:1, 2-18:1) [endoplasmic reticulum membrane] ⇌ phosphatidylethanolamine (1-16:1, 2-18:1) [lipid particle]

1220. phosphatidylethanolamine (1-16:1, 2-18:1) transport, Golgi membrane-ER membrane
   phosphatidylethanolamine (1-16:1, 2-18:1) [Golgi membrane] ⇌ phosphatidylethanolamine (1-16:1, 2-18:1) [endoplasmic reticulum membrane]
   Genes: ATCZ_SCHPO or YOOC_SCHPO or ATCX_SCHPO

1221. phosphatidylethanolamine (1-16:1, 2-18:1) transport, vacuolar membrane-ER membrane
   phosphatidylethanolamine (1-16:1, 2-18:1) [vacuolar membrane] ⇌ phosphatidylethanolamine (1-16:1, 2-18:1) [endoplasmic reticulum membrane]

1222. phosphatidylethanolamine (1-16:1, 2-18:1) transport, ER membrane-cell envelope
   phosphatidylethanolamine (1-16:1, 2-18:1) [endoplasmic reticulum membrane] ⇌ phosphatidylethanolamine (1-16:1, 2-18:1) [cell envelope]
   Genes: ATCZ_SCHPO or YOOC_SCHPO or ATCX_SCHPO

1223. phosphatidylethanolamine (1-18:0, 2-18:1) transport, mitochondrial membrane-ER membrane
   phosphatidylethanolamine (1-18:0, 2-18:1) [mitochondrial membrane] ⇌ phosphatidylethanolamine (1-18:0, 2-18:1) [endoplasmic reticulum membrane]

1224. phosphatidylethanolamine (1-18:0, 2-18:1) [endoplasmic reticulum membrane] SLIME rxn
   phosphatidylethanolamine (1-18:0, 2-18:1) [endoplasmic reticulum membrane] → 0.746062 phosphatidylethanolamine backbone [endoplasmic reticulum membrane] + 0.284483 C18:0 chain [cytoplasm] + 0.282467 C18:1 chain [cytoplasm]
   Note: NOTES: pseudo-reaction part of the SLIMEr formalism (PR #112); units in mg/gDWh

1225. phosphatidylethanolamine (1-18:0, 2-18:1) transport, ER membrane-lipid particle
   phosphatidylethanolamine (1-18:0, 2-18:1) [endoplasmic reticulum membrane] ⇌ phosphatidylethanolamine (1-18:0, 2-18:1) [lipid particle]

1226. phosphatidylethanolamine (1-18:0, 2-18:1) transport, Golgi membrane-ER membrane
   phosphatidylethanolamine (1-18:0, 2-18:1) [Golgi membrane] ⇌ phosphatidylethanolamine (1-18:0, 2-18:1) [endoplasmic reticulum membrane]
   Genes: ATCZ_SCHPO or YOOC_SCHPO or ATCX_SCHPO

1227. phosphatidylethanolamine (1-18:0, 2-18:1) transport, vacuolar membrane-ER membrane
   phosphatidylethanolamine (1-18:0, 2-18:1) [vacuolar membrane] ⇌ phosphatidylethanolamine (1-18:0, 2-18:1) [endoplasmic reticulum membrane]

1228. phosphatidylethanolamine (1-18:0, 2-18:1) transport, ER membrane-cell envelope
   phosphatidylethanolamine (1-18:0, 2-18:1) [endoplasmic reticulum membrane] ⇌ phosphatidylethanolamine (1-18:0, 2-18:1) [cell envelope]
   Genes: ATCZ_SCHPO or YOOC_SCHPO or ATCX_SCHPO

1229. phosphatidylethanolamine (1-18:1, 2-18:1) transport, mitochondrial membrane-ER membrane
   phosphatidylethanolamine (1-18:1, 2-18:1) [mitochondrial membrane] ⇌ phosphatidylethanolamine (1-18:1, 2-18:1) [endoplasmic reticulum membrane]

1230. phosphatidylethanolamine (1-18:1, 2-18:1) [endoplasmic reticulum membrane] SLIME rxn
   phosphatidylethanolamine (1-18:1, 2-18:1) [endoplasmic reticulum membrane] → 0.744046 phosphatidylethanolamine backbone [endoplasmic reticulum membrane] + 0.564934 C18:1 chain [cytoplasm]
   Note: NOTES: pseudo-reaction part of the SLIMEr formalism (PR #112); units in mg/gDWh

1231. phosphatidylethanolamine (1-18:1, 2-18:1) transport, ER membrane-lipid particle
   phosphatidylethanolamine (1-18:1, 2-18:1) [endoplasmic reticulum membrane] ⇌ phosphatidylethanolamine (1-18:1, 2-18:1) [lipid particle]

1232. phosphatidylethanolamine (1-18:1, 2-18:1) transport, Golgi membrane-ER membrane
   phosphatidylethanolamine (1-18:1, 2-18:1) [Golgi membrane] ⇌ phosphatidylethanolamine (1-18:1, 2-18:1) [endoplasmic reticulum membrane]
   Genes: ATCZ_SCHPO or YOOC_SCHPO or ATCX_SCHPO

1233. phosphatidylethanolamine (1-18:1, 2-18:1) transport, vacuolar membrane-ER membrane
   phosphatidylethanolamine (1-18:1, 2-18:1) [vacuolar membrane] ⇌ phosphatidylethanolamine (1-18:1, 2-18:1) [endoplasmic reticulum membrane]

1234. phosphatidylethanolamine (1-18:1, 2-18:1) transport, ER membrane-cell envelope
   phosphatidylethanolamine (1-18:1, 2-18:1) [endoplasmic reticulum membrane] ⇌ phosphatidylethanolamine (1-18:1, 2-18:1) [cell envelope]
   Genes: ATCZ_SCHPO or YOOC_SCHPO or ATCX_SCHPO

1235. phosphatidyl-L-serine (1-16:0, 2-16:1) transport, ER membrane-Golgi membrane
   phosphatidyl-L-serine (1-16:0, 2-16:1) [endoplasmic reticulum membrane] ⇌ phosphatidyl-L-serine (1-16:0, 2-16:1) [Golgi membrane]
   Genes: YD56_SCHPO or YFRD_SCHPO

1236. phosphatidyl-L-serine (1-16:1, 2-16:1) transport, ER membrane-Golgi membrane
   phosphatidyl-L-serine (1-16:1, 2-16:1) [endoplasmic reticulum membrane] ⇌ phosphatidyl-L-serine (1-16:1, 2-16:1) [Golgi membrane]
   Genes: YD56_SCHPO or YFRD_SCHPO

1237. phosphatidyl-L-serine (1-18:0, 2-16:1) transport, ER membrane-Golgi membrane
   phosphatidyl-L-serine (1-18:0, 2-16:1) [endoplasmic reticulum membrane] ⇌ phosphatidyl-L-serine (1-18:0, 2-16:1) [Golgi membrane]
   Genes: YD56_SCHPO or YFRD_SCHPO

1238. phosphatidyl-L-serine (1-18:1, 2-16:1) transport, ER membrane-Golgi membrane
   phosphatidyl-L-serine (1-18:1, 2-16:1) [endoplasmic reticulum membrane] ⇌ phosphatidyl-L-serine (1-18:1, 2-16:1) [Golgi membrane]
   Genes: YD56_SCHPO or YFRD_SCHPO

1239. phosphatidyl-L-serine (1-16:0, 2-18:1) transport, ER membrane-Golgi membrane
   phosphatidyl-L-serine (1-16:0, 2-18:1) [endoplasmic reticulum membrane] ⇌ phosphatidyl-L-serine (1-16:0, 2-18:1) [Golgi membrane]
   Genes: YD56_SCHPO or YFRD_SCHPO

1240. phosphatidyl-L-serine (1-16:1, 2-18:1) transport, ER membrane-Golgi membrane
   phosphatidyl-L-serine (1-16:1, 2-18:1) [endoplasmic reticulum membrane] ⇌ phosphatidyl-L-serine (1-16:1, 2-18:1) [Golgi membrane]
   Genes: YD56_SCHPO or YFRD_SCHPO

1241. phosphatidyl-L-serine (1-18:0, 2-18:1) transport, ER membrane-Golgi membrane
   phosphatidyl-L-serine (1-18:0, 2-18:1) [endoplasmic reticulum membrane] ⇌ phosphatidyl-L-serine (1-18:0, 2-18:1) [Golgi membrane]
   Genes: YD56_SCHPO or YFRD_SCHPO

1242. phosphatidyl-L-serine (1-18:1, 2-18:1) transport, ER membrane-Golgi membrane
   phosphatidyl-L-serine (1-18:1, 2-18:1) [endoplasmic reticulum membrane] ⇌ phosphatidyl-L-serine (1-18:1, 2-18:1) [Golgi membrane]
   Genes: YD56_SCHPO or YFRD_SCHPO

1243. phosphatidyl-L-serine (1-16:0, 2-16:1) transport, ER membrane-vacuolar membrane
   phosphatidyl-L-serine (1-16:0, 2-16:1) [endoplasmic reticulum membrane] ⇌ phosphatidyl-L-serine (1-16:0, 2-16:1) [vacuolar membrane]

1244. phosphatidyl-L-serine (1-16:1, 2-16:1) transport, ER membrane-vacuolar membrane
   phosphatidyl-L-serine (1-16:1, 2-16:1) [endoplasmic reticulum membrane] ⇌ phosphatidyl-L-serine (1-16:1, 2-16:1) [vacuolar membrane]

1245. phosphatidyl-L-serine (1-18:0, 2-16:1) transport, ER membrane-vacuolar membrane
   phosphatidyl-L-serine (1-18:0, 2-16:1) [endoplasmic reticulum membrane] ⇌ phosphatidyl-L-serine (1-18:0, 2-16:1) [vacuolar membrane]

1246. phosphatidyl-L-serine (1-18:1, 2-16:1) transport, ER membrane-vacuolar membrane
   phosphatidyl-L-serine (1-18:1, 2-16:1) [endoplasmic reticulum membrane] ⇌ phosphatidyl-L-serine (1-18:1, 2-16:1) [vacuolar membrane]

1247. phosphatidyl-L-serine (1-16:0, 2-18:1) transport, ER membrane-vacuolar membrane
   phosphatidyl-L-serine (1-16:0, 2-18:1) [endoplasmic reticulum membrane] ⇌ phosphatidyl-L-serine (1-16:0, 2-18:1) [vacuolar membrane]

1248. phosphatidyl-L-serine (1-16:1, 2-18:1) transport, ER membrane-vacuolar membrane
   phosphatidyl-L-serine (1-16:1, 2-18:1) [endoplasmic reticulum membrane] ⇌ phosphatidyl-L-serine (1-16:1, 2-18:1) [vacuolar membrane]

1249. phosphatidyl-L-serine (1-18:0, 2-18:1) transport, ER membrane-vacuolar membrane
   phosphatidyl-L-serine (1-18:0, 2-18:1) [endoplasmic reticulum membrane] ⇌ phosphatidyl-L-serine (1-18:0, 2-18:1) [vacuolar membrane]

1250. phosphatidyl-L-serine (1-18:1, 2-18:1) transport, ER membrane-vacuolar membrane
   phosphatidyl-L-serine (1-18:1, 2-18:1) [endoplasmic reticulum membrane] ⇌ phosphatidyl-L-serine (1-18:1, 2-18:1) [vacuolar membrane]

1251. phosphatidylcholine (1-16:0, 2-16:1) transport, ER membrane-cell envelope
   phosphatidylcholine (1-16:0, 2-16:1) [endoplasmic reticulum membrane] ⇌ phosphatidylcholine (1-16:0, 2-16:1) [cell envelope]

1252. phosphatidylcholine (1-16:1, 2-16:1) transport, ER membrane-cell envelope
   phosphatidylcholine (1-16:1, 2-16:1) [endoplasmic reticulum membrane] ⇌ phosphatidylcholine (1-16:1, 2-16:1) [cell envelope]